Organism: Rathayibacter toxicus. Proteins placed by automatic annotation (unreviewed entries).

Sub-pathway: L-serine from 3-phospho-D-glycerate
Step 1 of 3: phosphoglycerate dehydrogenase (EC 1.1.1.95); 2-oxoglutarate reductase (EC 1.1.1.399). Genes: VT73_05195 (A0A0C5BDN5)
  (2R)-3-phosphoglycerate + NAD(+) = 3-phosphooxypyruvate + NADH + H(+) [RHEA:12641]
  (R)-2-hydroxyglutarate + NAD(+) = 2-oxoglutarate + NADH + H(+) [RHEA:49612]
Step 2 of 3: phosphoserine transaminase (EC 2.6.1.52). Genes: VT73_04410 (A0A0C5B8U3)
  O-phospho-L-serine + 2-oxoglutarate = 3-phosphooxypyruvate + L-glutamate [RHEA:14329]
  4-(phosphooxy)-L-threonine + 2-oxoglutarate = (R)-3-hydroxy-2-oxo-4-phosphooxybutanoate + L-glutamate [RHEA:16573]
Step 3 of 3: phosphoserine phosphatase (EC 3.1.3.3). Genes: VT73_06865 (A0A0C5B9Z6)
  O-phospho-L-serine + H2O = L-serine + phosphate [RHEA:21208]
  O-phospho-D-serine + H2O = D-serine + phosphate [RHEA:24873]

Pathway: L-serine biosynthesis (amino-acid biosynthesis) in Rathayibacter toxicus.
